UDP-alpha-D-glucuronate biosynthesis in Saccharicrinis fermentans DSM 9555 = JCM 21142

Class: Nucleotide-sugar biosynthesis. Proteins placed by automatic annotation (unreviewed entries).

Sub-pathway: UDP-alpha-D-glucuronate from UDP-alpha-D-glucose
Step 1 of 1: UDP-glucose 6-dehydrogenase (EC 1.1.1.22). Genes: JCM21142_1653 (W7Y361), JCM21142_72762 (W7Y749)
  UDP-alpha-D-glucose + 2 NAD(+) + H2O = UDP-alpha-D-glucuronate + 2 NADH + 3 H(+) [RHEA:23596]
